Organism: Microbacterium esteraromaticum. Proteins placed by automatic annotation (unreviewed entries).

Sub-pathway: D-alanine from L-alanine
Step 1 of 1: alanine racemase (EC 5.1.1.1). Genes: FM104_05440 (A0A1R4J4D3)
  L-alanine = D-alanine [RHEA:20249]

Pathway: D-alanine biosynthesis (amino-acid biosynthesis) in Microbacterium esteraromaticum.
